Pathway: Amino sugar and nucleotide sugar metabolism - Thermotoga maritima MSB8
KEGG pathway tmm00520
Organism: Thermotoga maritima MSB8 (Prokaryotes > Bacteria > Thermotogota > Thermotoga)
Projected from a reference pathway through KEGG orthologs, so not all of it need apply to this organism.
Class: Metabolism > Glycan biosynthesis and metabolism

UDP-MurNAc biosynthesis, Fru-6P => UDP-MurNAc (module M00995, complete in this genome)
1. D-Fructose 6-phosphate => D-Glucosamine 6-phosphate. L-Glutamine + D-Fructose 6-phosphate <=> L-Glutamate + D-Glucosamine 6-phosphate (R00768, EC 2.6.1.16). Catalysed by glutamine---fructose-6-phosphate transaminase (isomerizing): Tmari_0814, Tmari_0146.
2. D-Glucosamine 6-phosphate <=> alpha-D-Glucosamine 1-phosphate. alpha-D-Glucosamine 1-phosphate <=> D-Glucosamine 6-phosphate (R02060, EC 5.4.2.10). Catalysed by phosphoglucosamine mutase: Tmari_0182.
3. alpha-D-Glucosamine 1-phosphate => N-Acetyl-alpha-D-glucosamine 1-phosphate. Acetyl-CoA + alpha-D-Glucosamine 1-phosphate <=> CoA + N-Acetyl-alpha-D-glucosamine 1-phosphate (R05332, EC 2.3.1.157). Catalysed by bifunctional UDP-N-acetylglucosamine pyrophosphorylase / glucosamine-1-phosphate N-acetyltransferase: Tmari_1638.
4. N-Acetyl-alpha-D-glucosamine 1-phosphate => UDP-N-acetyl-alpha-D-glucosamine. UTP + N-Acetyl-alpha-D-glucosamine 1-phosphate <=> Diphosphate + UDP-N-acetyl-alpha-D-glucosamine (R00416, EC 2.7.7.23). Catalysed by bifunctional UDP-N-acetylglucosamine pyrophosphorylase / glucosamine-1-phosphate N-acetyltransferase: Tmari_1638.
5. UDP-N-acetyl-alpha-D-glucosamine => UDP-N-acetyl-3-(1-carboxyvinyl)-D-glucosamine. Phosphoenolpyruvate + UDP-N-acetyl-alpha-D-glucosamine <=> UDP-N-acetyl-3-(1-carboxyvinyl)-D-glucosamine + Orthophosphate (R00660, EC 2.5.1.7). Catalysed by UDP-N-acetylglucosamine 1-carboxyvinyltransferase: Tmari_0105.
6. UDP-N-acetyl-3-(1-carboxyvinyl)-D-glucosamine => UDP-N-acetylmuramate. UDP-N-acetylmuramate + NAD+ <=> UDP-N-acetyl-3-(1-carboxyvinyl)-D-glucosamine + NADH + H+ (R03191, EC 1.3.1.98). Catalysed by UDP-N-acetylmuramate dehydrogenase: Tmari_1722. Alternatively: UDP-N-acetylmuramate + NADP+ <=> UDP-N-acetyl-3-(1-carboxyvinyl)-D-glucosamine + NADPH + H+ (R03192, EC 1.3.1.98). Catalysed by UDP-N-acetylmuramate dehydrogenase: Tmari_1722.

GDP-Man biosynthesis, Fru-6P => GDP-Man (module M01000, complete in this genome)
1. D-Fructose 6-phosphate <=> D-Mannose 6-phosphate. D-Mannose 6-phosphate <=> D-Fructose 6-phosphate (R00772, EC 5.3.1.8). Catalysed by mannose-6-phosphate isomerase: Tmari_0737.
2. D-Mannose 6-phosphate <=> D-Mannose 1-phosphate (R01818, EC 5.4.2.8). Catalysed by phosphomannomutase: Tmari_0770.
3. D-Mannose 1-phosphate <=> GDP-mannose. GTP + D-Mannose 1-phosphate <=> Diphosphate + GDP-mannose (R00885, EC 2.7.7.13). Catalysed by mannose-1-phosphate guanylyltransferase: Tmari_1037.

UDP-Gal biosynthesis, Gal => UDP-Gal (module M00554, complete in this genome)
1. alpha-D-Galactose => alpha-D-Galactose 1-phosphate. ATP + alpha-D-Galactose <=> ADP + alpha-D-Galactose 1-phosphate (R01092, EC 2.7.1.6). Catalysed by galactokinase: Tmari_1197.
2. alpha-D-Galactose 1-phosphate <=> UDP-alpha-D-galactose. UDP-glucose + alpha-D-Galactose 1-phosphate <=> D-Glucose 1-phosphate + UDP-alpha-D-galactose (R00955, EC 2.7.7.12). Catalysed by UDPglucose--hexose-1-phosphate uridylyltransferase: Tmari_1198, Tmari_0898.

Further reactions
  alpha-D-Glucose => alpha-D-Glucose 6-phosphate. ATP + alpha-D-Glucose <=> ADP + alpha-D-Glucose 6-phosphate (R01786, EC 2.7.1.2). Catalysed by glucokinase: Tmari_1477.
  UDP-glucose <=> UDP-alpha-D-galactose (R00291, EC 5.1.3.2). Catalysed by UDP-glucose 4-epimerase: Tmari_0505.
  UDP-N-acetyl-alpha-D-glucosamine <=> UDP-N-acetyl-D-mannosamine (R00420, EC 5.1.3.14). Catalysed by UDP-N-acetylglucosamine 2-epimerase (non-hydrolysing): Tmari_1038.
  N-Acetyl-D-glucosamine 6-phosphate => D-Glucosamine 6-phosphate. N-Acetyl-D-glucosamine 6-phosphate + H2O <=> D-Glucosamine 6-phosphate + Acetate (R02059, EC 3.5.1.25). Catalysed by N-acetylglucosamine-6-phosphate deacetylase: Tmari_0815.
  Chitobiose => N-Acetyl-D-glucosamine. Chitobiose + H2O <=> 2 N-Acetyl-D-glucosamine (R00022, EC 3.2.1.52). Catalysed by beta-N-acetylhexosaminidase: Tmari_0810.
  alpha-D-Glucose 6-phosphate <=> beta-D-Fructose 6-phosphate (R02740, EC 5.3.1.9). Catalysed by glucose-6-phosphate isomerase: Tmari_1392.
  alpha-D-Glucose 6-phosphate <=> D-Fructose 6-phosphate (R13199, EC 5.3.1.9). Catalysed by glucose-6-phosphate isomerase: Tmari_1392.
  D-Glucose 1-phosphate <=> ADP-glucose. ATP + D-Glucose 1-phosphate <=> Diphosphate + ADP-glucose (R00948, EC 2.7.7.27). Catalysed by glucose-1-phosphate adenylyltransferase: Tmari_0237, Tmari_0238.
  Arabinan => L-Arabinose. Arabinan + H2O <=> Arabinan + L-Arabinose (R01762, EC 3.2.1.55). Catalysed by alpha-L-arabinofuranosidase: Tmari_0279.
  D-Fructose => D-Fructose 6-phosphate. ATP + D-Fructose <=> ADP + D-Fructose 6-phosphate (R00760, EC 2.7.1.4). Catalysed by fructokinase: Tmari_0294.

Other genes on the map
  Tmari_0581: UDP-glucose dehydrogenase [K13015; EC 1.1.1.136]
  Tmari_0583: Myo-inositol 2-dehydrogenase like protein [K13020; EC 1.1.1.335]
  Tmari_0610: UDP-N-acetylglucosamine 2-epimerase [K13019; EC 5.1.3.23]
  Tmari_0570: Putative aminotransferase, DegT family [K13010; EC 2.6.1.102]

Modules complete in this genome
  UDP-Gal biosynthesis, Gal => UDP-Gal (M00554)
  UDP-GlcNAc biosynthesis, prokaryotes, Fru-6P => UDP-GlcNAc (M00909)
  UDP-MurNAc biosynthesis, Fru-6P => UDP-MurNAc (M00995)
  GDP-Man biosynthesis, Fru-6P => GDP-Man (M01000)
